A KEGG organism pathway
Organism: Curtobacterium aetherium (Prokaryotes > Bacteria > Actinomycetota > Curtobacterium)
Projected from a reference pathway through KEGG orthologs, so not all of it need apply to this organism.
Only part of this genome's gene assignments is listed here.

## Reaction sequence 1 (genes listed for only part of it)
1. 5-Phospho-alpha-D-ribose 1-diphosphate <=> 1-(5-Phospho-D-ribosyl)-ATP. Reaction R01071.
2. 1-(5-Phospho-D-ribosyl)-ATP => Phosphoribosyl-AMP. Reaction R04035.
3. Phosphoribosyl-AMP => 5-(5-Phospho-D-ribosylaminoformimino)-1-(5-phosphoribosyl)-imidazole-4-carboxamide. Phosphoribosyl-AMP + H2O <=> 5-(5-Phospho-D-ribosylaminoformimino)-1-(5-phosphoribosyl)-imidazole-4-carboxamide (R04037, EC 3.5.4.19). Catalysed by phosphoribosyl-AMP cyclohydrolase: hisI (KM842_04640).
4. 5-(5-Phospho-D-ribosylaminoformimino)-1-(5-phosphoribosyl)-imidazole-4-carboxamide <=> N-(5'-Phospho-D-1'-ribulosylformimino)-5-amino-1-(5''-phospho-D-ribosyl)-4-imidazolecarboxamide (R04640, EC 5.3.1.16). Catalysed by phosphoribosyl isomerase A: priA (KM842_07665).
5. N-(5'-Phospho-D-1'-ribulosylformimino)-5-amino-1-(5''-phospho-D-ribosyl)-4-imidazolecarboxamide => D-erythro-1-(Imidazol-4-yl)glycerol 3-phosphate. N-(5'-Phospho-D-1'-ribulosylformimino)-5-amino-1-(5''-phospho-D-ribosyl)-4-imidazolecarboxamide + L-Glutamine <=> D-erythro-1-(Imidazol-4-yl)glycerol 3-phosphate + 1-(5'-Phosphoribosyl)-5-amino-4-imidazolecarboxamide + L-Glutamate (R04558, EC 4.3.2.10). Catalysed by imidazole glycerol-phosphate synthase subunit HisF: hisF (KM842_04635); imidazole glycerol-phosphate synthase subunit HisH: hisH (KM842_07670).
6. D-erythro-1-(Imidazol-4-yl)glycerol 3-phosphate => 3-(Imidazol-4-yl)-2-oxopropyl phosphate. D-erythro-1-(Imidazol-4-yl)glycerol 3-phosphate <=> 3-(Imidazol-4-yl)-2-oxopropyl phosphate + H2O (R03457, EC 4.2.1.19). Catalysed by imidazoleglycerol-phosphate dehydratase: hisB (KM842_07675).
7. 3-(Imidazol-4-yl)-2-oxopropyl phosphate <=> L-Histidinol phosphate. Reaction R03243.
8. L-Histidinol phosphate => L-Histidinol. Reaction R03013.
9. L-Histidinol => L-Histidinal. L-Histidinol + NAD+ <=> L-Histidinal + NADH + H+ (R03012, EC 1.1.1.23). Catalysed by histidinol dehydrogenase: hisD (KM842_06625).
10. L-Histidinal => L-Histidine. L-Histidinal + H2O + NAD+ <=> L-Histidine + NADH + H+ (R01163, EC 1.1.1.23). Catalysed by histidinol dehydrogenase: hisD.

Name of this pathway: Histidine metabolism - Curtobacterium aetherium
KEGG pathway cuf00340
Class: Metabolism > Amino acid metabolism

## Modules complete in this genome
  Histidine biosynthesis, PRPP => histidine (M00026)
